EMBL GEMs Mycobacterium confluentis DSM 44017: Aromatic Compounds Degradation, B Ketoadipate pathway
Organism: Mycobacterium confluentis DSM 44017
4 reactions and 2 genes.
The model file names no subsystems; reactions are grouped by the subsystem or pathway that their identifiers have in BiGG, VMH, KEGG or MetaCyc, so a group may be only a fragment of its pathway.

- 3-Dehydroshikimate => H2O + 3,4-Dihydroxybenzoate in the cytosol. Dehydroshikimate dehydratase (EC 4.2.1.118), no gene assigned.
- O2 + 3,4-Dihydroxybenzoate => 2 H+ + Cis,cis-Butadiene-1,2,4-tricarboxylate in the cytosol. Protocatechuate 3 4 dioxygenase (EC 1.13.11.3), no gene assigned.
- H+ + Cis,cis-Butadiene-1,2,4-tricarboxylate => 4-Carboxymuconolactone in the cytosol. MUCCY kt (EC 5.5.1.2), no gene assigned.
- H2O + 5-Oxo-4,5-dihydrofuran-2-acetate => H+ + 3-Oxoadipate in the cytosol. 3-oxoadipate enol-lactone hydrolase (EC 3.1.1.24), encoded by WP_085148474.1 or WP_085149748.1.

Genes: WP_085148474.1, WP_085149748.1